A KEGG organism pathway
Organism: Qipengyuania profunda (Prokaryotes > Bacteria > Alphaproteobacteria > Qipengyuania)
The steps and any description are KEGG's general ones. This genome's genes are matched to them by orthology.
Only part of this genome's gene assignments is listed here.

Interactions and regulation (reference wiring, genes placed by orthology)
Key: -> activation, -| inhibition, => induced expression, =| repressed expression, --- binding, -+- dissociation, ..> indirect effect, -/- lost interaction, ... state change.
Orthophosphate is linked to the complex of pstA + pstC (relation type not given)
Lipopolysaccharide is linked to the complex of lptB + lptG (relation type not given)
Heme is linked to ccmA (relation type not given)
Oligopeptide is linked to SD421_01595 [oppA] (relation type not given)
Phospholipid is linked to SD421_14370 [mlaE] (relation type not given)

Genes
pstC (SD421_11555): phosphate transport system permease protein [K02037]
pstA (SD421_11560): phosphate transport system permease protein [K02038]
SD421_14370: ABC transporter permease [K02066]
ccmA (SD421_14010): heme exporter protein A [K02193; EC 7.6.2.5]
lptB (SD421_04110): lipopolysaccharide export system ATP-binding protein [K06861; EC 7.5.2.5]
ftsE (SD421_16095): cell division transport system ATP-binding protein [K09812]
lptG (SD421_06170): lipopolysaccharide export system permease protein [K11720]
SD421_01595: peptide ABC transporter substrate-binding protein [K15580]

Name of this pathway: ABC transporters - Qipengyuania profunda
KEGG pathway qpr02010
Class: Environmental Information Processing > Membrane transport

The ATP-binding cassette (ABC) transporters form one of the largest known protein families, and are widespread in bacteria, archaea, and eukaryotes. They couple ATP hydrolysis to active transport of a wide variety of substrates such as ions, sugars, lipids, sterols, peptides, proteins, and drugs. The structure of a prokaryotic ABC transporter usually consists of three components; typically two integral membrane proteins each having six transmembrane segments, two peripheral proteins that bind and hydrolyze ATP, and a periplasmic (or lipoprotein) substrate-binding protein. Many of the genes for the three components form operons as in fact observed in many bacterial and archaeal genomes. On the other hand, in a typical eukaryotic ABC transporter, the membrane spanning protein and the ATP-binding protein are fused, forming a multi-domain protein with the membrane-spanning domain (MSD) and the nucleotide-binding domain (NBD).
